A KEGG organism pathway
Organism: Kyrpidia tusciae (Prokaryotes > Bacteria > Bacilli > Kyrpidia)
Projected from a reference pathway through KEGG orthologs, so not all of it need apply to this organism.

[Reaction sequence 1]
1) D-Glucose 1-phosphate => dTDP-glucose. dTTP + D-Glucose 1-phosphate <=> Diphosphate + dTDP-glucose (R02328, EC 2.7.7.24). Catalysed by glucose-1-phosphate thymidylyltransferase: Btus_0867.
2) dTDP-glucose => dTDP-4-oxo-6-deoxy-D-glucose. dTDP-glucose <=> dTDP-4-oxo-6-deoxy-D-glucose + H2O (R06513, EC 4.2.1.46). Catalysed by dTDP-glucose 4,6-dehydratase: Btus_0864, Btus_1196.
3) dTDP-4-oxo-6-deoxy-D-glucose <=> dTDP-4-dehydro-beta-L-rhamnose (R06514, EC 5.1.3.13). Catalysed by dTDP-4-dehydrorhamnose 3,5-epimerase: Btus_0866.
4) dTDP-4-dehydro-beta-L-rhamnose => dTDP-L-rhamnose. dTDP-L-rhamnose + NADP+ <=> dTDP-4-dehydro-beta-L-rhamnose + NADPH + H+ (R02777, EC 1.1.1.133). Catalysed by dTDP-4-dehydrorhamnose reductase: Btus_0865.

Name of this pathway: Polyketide sugar unit biosynthesis - Kyrpidia tusciae
KEGG pathway bts00523
Class: Metabolism > Metabolism of terpenoids and polyketides

[Modules complete in this genome]
dTDP-L-Rha biosynthesis, Glc-1P => dTDP-L-Rha (M00793)
